Pathway: Apoptosis - fly - Oncorhynchus tshawytscha (Chinook salmon)
KEGG pathway otw04214
Organism: Oncorhynchus tshawytscha (Chinook salmon) (Eukaryotes > Animals > Fishes > other Teleostei)
Genes are placed on KEGG's reference pathway by orthology. The organism may not use every step.
Class: Cellular Processes > Cell growth and death

Interactions and regulation (reference wiring, genes placed by orthology)
  Key: -> activation, -| inhibition, => induced expression, =| repressed expression, --- binding, -+- dissociation, ..> indirect effect, -/- lost interaction, ... state change.
  elf2b group (elf2b, elf1, 112220936 [ELF1_2_4], 112226680 [ELF1_2_4], 112256234 [ELF1_2_4], 112256385 [ELF1_2_4], 112260789 [ELF1_2_4]) => casp7/112230827 [CASP7]
  prdx4/112231223 [PRDX2_4] -| xiap/112255900 [XIAP]
  xiap/112255900 [XIAP] -| casp7/112230827 [CASP7]; traf4a/112265512 [TRAF4]
  casp7/112230827 [CASP7] -| lmnb1/lmnl3/lmnb2; 112249893 [EIF5]; parp1
  traf4a/112265512 [TRAF4] -> 112217549 [MAP3K5] group (112217549 [MAP3K5], 112223073 [MAP3K5], 112246634 [MAP3K5], 112250094 [MAP3K5])
  112217549 [MAP3K5] group -> mapk8b group (mapk8b, mapk10, 112219617 [JNK], 112220751 [JNK], 112224208 [JNK], 112231415 [JNK], 112252352 [JNK], 112252764 [JNK]) (indirect effect)
  mapk8b group -> jun group (jun, june, 112219784 [JUN], 112226753 [JUN], 112251077 [JUN], 112260691 [JUN]) (phosphorylation)
  jun group => 112217439 [DUSP10]/112249964 [DUSP10]
  112217439 [DUSP10]/112249964 [DUSP10] -| mapk8b group
  eif2ak3 -> atf4a/atf4b/112225885 [ATF4]
  atf4a/atf4b/112225885 [ATF4] -| xiap/112255900 [XIAP] (repression)
  112224672 [HTRA2] -| xiap/112255900 [XIAP]
  casp10 group (casp10, casp8, 112245958 [CASP8], 112247430 [CASP8]) -> casp7/112230827 [CASP7]
  112226767 [EGFR] group (112226767 [EGFR], 112227760 [EGFR], 112232691 [EGFR], 112260663 [EGFR]) -> kras/zgc:55558/112252543 [KRAS]
  kras/zgc:55558/112252543 [KRAS] -> 121843711 [BRAF]
  121843711 [BRAF] -> mapk3 group (mapk3, 112237408 [ERK], 112242516 [ERK], 112251959 [ERK], 112262493 [ERK])
  the complex of stk3/112236591 [STK3] + sav1/112247872 [SAV1] + 112217545 [LATS1_2] group (112217545 [LATS1_2], 112225487 [LATS1_2], 112240586 [LATS1_2], 112250093 [LATS1_2]) -| xiap/112255900 [XIAP] (repression)
  atm -> tp63/112237576 [TP63]
  atr -> tp63/112237576 [TP63]
  traf6 -> the complex of 112217538 [MAP3K7IP2]/112250087 [MAP3K7IP2] + 112217513 [MAP3K7] group (112217513 [MAP3K7], 112250048 [MAP3K7], 112256531 [MAP3K7], 112261976 [MAP3K7])
  112217513 [MAP3K7] group -> 112245836 [MAP2K7]/112265255 [MAP2K7] (phosphorylation)
  112245836 [MAP2K7]/112265255 [MAP2K7] -> mapk8b group (phosphorylation)

Genes
  apaf1 (112229243): apoptotic protease-activating factor 1 isoform X1 [K02084]
  112267804: apoptotic protease-activating factor 1 isoform X1 [K02084]
  traf6 (112247822): TNF receptor-associated factor 6 [K03175; EC 2.3.2.27]
  112249893: eukaryotic translation initiation factor 5-like [K03262]
  prdx4 (112228907): peroxiredoxin-4 [K03386; EC 1.11.1.24]
  112231223: peroxiredoxin-4 [K03386; EC 1.11.1.24]
  112226767: epidermal growth factor receptor [K04361; EC 2.7.10.1]
  112227760: melanoma receptor tyrosine-protein kinase-like [K04361; EC 2.7.10.1]
  112232691: LOW QUALITY PROTEIN: melanoma receptor tyrosine-protein kinase-like [K04361; EC 2.7.10.1]
  112260663: epidermal growth factor receptor isoform X1 [K04361; EC 2.7.10.1]
  121843711: serine\/threonine-protein kinase B-raf-like [K04365; EC 2.7.11.1]
  112237408: mitogen-activated protein kinase 1 [K04371; EC 2.7.11.24]
  112242516: mitogen-activated protein kinase 1 [K04371; EC 2.7.11.24]
  mapk3 (112251950): mitogen-activated protein kinase 1 [K04371; EC 2.7.11.24]
  112251959: mitogen-activated protein kinase 1 [K04371; EC 2.7.11.24]
  112262493: mitogen-activated protein kinase 1 [K04371; EC 2.7.11.24]
  112225885: cyclic AMP-dependent transcription factor ATF-4 isoform X1 [K04374]
  atf4a (112240072): cyclic AMP-dependent transcription factor ATF-4 [K04374]
  atf4b (112258481): activating transcription factor 4b isoform X1 [K04374]
  casp7 (112224061): caspase-7 [K04397; EC 3.4.22.60]
  112230827: caspase-7 [K04397; EC 3.4.22.60]
  casp10 (112225661): caspase-8 isoform X1 [K04398; EC 3.4.22.61]
  casp8 (112226687): caspase-8 isoform X1 [K04398; EC 3.4.22.61]
  112245958: caspase-8 isoform X1 [K04398; EC 3.4.22.61]
  112247430: caspase-8-like isoform X1 [K04398; EC 3.4.22.61]
  112217538: TGF-beta-activated kinase 1 and MAP3K7-binding protein 2 isoform X1 [K04404]
  112250087: TGF-beta-activated kinase 1 and MAP3K7-binding protein 2 isoform X1 [K04404]
  stk3 (112236197): serine/threonine kinase 3 [K04412]
  112236591: serine/threonine kinase 3 [K04412]
  112217549: mitogen-activated protein kinase kinase kinase 5 [K04426; EC 2.7.11.25]
  112223073: mitogen-activated protein kinase kinase kinase 5 [K04426; EC 2.7.11.25]
  112246634: mitogen-activated protein kinase kinase kinase 5-like [K04426; EC 2.7.11.25]
  112250094: mitogen-activated protein kinase kinase kinase 5 [K04426; EC 2.7.11.25]
  112217513: mitogen-activated protein kinase kinase kinase 7-like isoform X2 [K04427; EC 2.7.11.25]
  112250048: mitogen-activated protein kinase kinase kinase 7 isoform X1 [K04427; EC 2.7.11.25]
  112256531: mitogen-activated protein kinase kinase kinase 7 [K04427; EC 2.7.11.25]
  112261976: mitogen-activated protein kinase kinase kinase 7 [K04427; EC 2.7.11.25]
  112245836: dual specificity mitogen-activated protein kinase kinase 7-like isoform X1 [K04431; EC 2.7.12.2]
  112265255: dual specificity mitogen-activated protein kinase kinase 7 isoform X1 [K04431; EC 2.7.12.2]
  112219617: mitogen-activated protein kinase 10 isoform X1 [K04440; EC 2.7.11.24]
  112220751: mitogen-activated protein kinase 9 isoform X1 [K04440; EC 2.7.11.24]
  mapk8b (112223506): mitogen-activated protein kinase 8 isoform X1 [K04440; EC 2.7.11.24]
  112224208: mitogen-activated protein kinase 8-like isoform X3 [K04440; EC 2.7.11.24]
  112231415: mitogen-activated protein kinase 9 [K04440; EC 2.7.11.24]
  112252352: mitogen-activated protein kinase 8 isoform X1 [K04440; EC 2.7.11.24]
  112252764: mitogen-activated protein kinase 8 isoform X1 [K04440; EC 2.7.11.24]
  mapk10 (112257338): mitogen-activated protein kinase 10 isoform X2 [K04440; EC 2.7.11.24]
  112219784: transcription factor AP-1 [K04448]
  112226753: transcription factor AP-1 [K04448]
  jun (112248681): transcription factor AP-1 isoform X1 [K04448]
  112251077: transcription factor AP-1 [K04448]
  june (112257314): junE proto-oncogene, AP-1 transcription factor subunit [K04448]
  112260691: transcription factor AP-1 [K04448]
  xiap (112236582): E3 ubiquitin-protein ligase XIAP [K04725; EC 2.3.2.27]
  112255900: E3 ubiquitin-protein ligase XIAP isoform X1 [K04725; EC 2.3.2.27]
  aifm1 (112257643): apoptosis-inducing factor 1 [K04727; EC 1.-.-.-]
  atm (112267156): serine-protein kinase ATM isoform X1 [K04728; EC 2.7.11.1]
  tspo (112215322): translocator protein [K05770]
  mfn2 (112233033): mitofusin-2 [K06030; EC 3.6.5.-]
  atr (112267688): serine/threonine-protein kinase ATR [K06640; EC 2.7.11.1]
  lmnb1 (112220010): lamin-B1 [K07611]
  lmnl3 (112240011): lamin L3 isoform X1 [K07611]
  lmnb2 (112251434): lamin-B2 [K07611]
  kras (112218714): GTPase KRas isoform X1 [K07827]
  zgc:55558 (112226270): zgc:55558 [K07827]
  112252543: GTPase KRas isoform X1 [K07827]
  rhot1b (112222358): mitochondrial Rho GTPase 1 [K07870; EC 3.6.5.-]
  112230294: mitochondrial Rho GTPase 1 [K07870; EC 3.6.5.-]
  rhot1a (112239835): mitochondrial Rho GTPase 1 [K07870; EC 3.6.5.-]
  112224672: serine protease HTRA2, mitochondrial-like isoform X2 [K08669; EC 3.4.21.108]
  112219800: cytochrome c-like [K08738]
  112225664: cytochrome c [K08738]
  112245952: cytochrome c [K08738]
  112265869: cytochrome c iso-1/iso-2 [K08738]
  112217545: serine\/threonine-protein kinase LATS1 isoform X1 [K08791; EC 2.7.11.1]
  112225487: serine\/threonine-protein kinase LATS2 [K08791; EC 2.7.11.1]
  112240586: serine\/threonine-protein kinase LATS2 [K08791; EC 2.7.11.1]
  112250093: serine\/threonine-protein kinase LATS1 isoform X1 [K08791; EC 2.7.11.1]
  eif2ak3 (112236837): eukaryotic translation initiation factor 2-alpha kinase 3 [K08860; EC 2.7.11.1]
  112220936: ETS-related transcription factor Elf-2 isoform X1 [K09428]
  112226680: ETS-related transcription factor Elf-1 isoform X1 [K09428]
  elf2b (112240591): ETS-related transcription factor Elf-2b isoform X1 [K09428]
  elf1 (112244895): ETS-related transcription factor Elf-1 isoform X3 [K09428]
  112256234: ETS-related transcription factor Elf-2 isoform X1 [K09428]
  112256385: ETS-related transcription factor Elf-1 isoform X1 [K09428]
  112260789: ETS-related transcription factor Elf-1-like [K09428]
  112265512: TNF receptor-associated factor 4 [K09848]
  traf4a (112267086): TNF receptor-associated factor 4 [K09848]
  112237576: tumor protein 63-like isoform X1 [K10149]
  tp63 (112253223): tumor protein 63 isoform X1 [K10149]
  birc6 (112252964): baculoviral IAP repeat-containing protein 6 isoform X1 [K10586; EC 2.3.2.23]
  112254114: baculoviral IAP repeat-containing protein 6 isoform X1 [K10586; EC 2.3.2.23]
  112247872: scaffold protein salvador [K16686]
  sav1 (112262358): scaffold protein salvador [K16686]
  112214356: dynamin-1-like protein isoform X1 [K17065; EC 3.6.5.5]
  112218897: dynamin-1-like protein isoform X1 [K17065; EC 3.6.5.5]
  112252692: dynamin-1-like protein isoform X1 [K17065; EC 3.6.5.5]
  si:dkey-32e23.4 (112262931): dynamin-1-like protein isoform X1 [K17065; EC 3.6.5.5]
  112217439: dual specificity protein phosphatase 10 isoform X1 [K20216; EC 3.1.3.16, 3.1.3.48]
  112249964: dual specificity protein phosphatase 10 [K20216; EC 3.1.3.16, 3.1.3.48]
  parp1 (112236648): poly [ADP-ribose] polymerase 1 [K24070; EC 2.4.2.30]
